Glycerolipid metabolism - Streptomyces venezuelae
KEGG pathway sve00561
Organism: Streptomyces venezuelae (Prokaryotes > Bacteria > Actinomycetota > Streptomyces)
Derived from the reference map by orthology, which does not show that the pathway is active here.
Class: Metabolism > Lipid metabolism

## Reactions
1-Acyl-sn-glycerol 3-phosphate => Phosphatidate. Phosphatidate + CoA <=> 1-Acyl-sn-glycerol 3-phosphate + Acyl-CoA (R02241, EC 2.3.1.51). Catalysed by 1-acyl-sn-glycerol-3-phosphate acyltransferase: SVEN_0827, SVEN_1164, SVEN_1389, SVEN_1782, SVEN_3450.
1,2-Diacyl-sn-glycerol => Triacylglycerol. Triacylglycerol + CoA <=> 1,2-Diacyl-sn-glycerol + Acyl-CoA (R02251, EC 2.3.1.20). Catalysed by wax synthase / diacylglycerol O-acyltransferase: SVEN_3451, SVEN_6813.
sn-Glycerol 3-phosphate => Glycerol. sn-Glycerol 3-phosphate + H2O <=> Glycerol + Orthophosphate (R00841, EC 3.1.3.21). Catalysed by glycerol-1-phosphatase: SVEN_1424.
Glycerol => sn-Glycerol 3-phosphate. ATP + Glycerol <=> ADP + sn-Glycerol 3-phosphate (R00847, EC 2.7.1.30). Catalysed by glycerol kinase: SVEN_1253.
1,2-Diacyl-sn-glycerol => 3-D-Glucosyl-1,2-diacylglycerol. UDP-glucose + 1,2-Diacyl-sn-glycerol <=> UDP + 3-D-Glucosyl-1,2-diacylglycerol (R02689, EC 2.4.1.336). Catalysed by 1,2-diacylglycerol 3-beta-glucosyltransferase: SVEN_2398.
Glycerone => Glycerone phosphate. Phosphoenolpyruvate + Glycerone <=> Pyruvate + Glycerone phosphate (R01012, EC 2.7.1.121). Catalysed by phosphoenolpyruvate---glycerone phosphotransferase subunit DhaK: SVEN_0402; phosphoenolpyruvate---glycerone phosphotransferase subunit DhaL: SVEN_0403; phosphoenolpyruvate---glycerone phosphotransferase subunit DhaM: SVEN_0404.
D-Glyceraldehyde <=> D-Glycerate. D-Glyceraldehyde + NAD+ + H2O <=> D-Glycerate + NADH + H+ (R01752, EC 1.2.1.3). Catalysed by aldehyde dehydrogenase (NAD+): SVEN_1322, SVEN_2038, SVEN_3272, SVEN_4580.
D-Glycerate => 2-Phospho-D-glycerate. D-Glycerate + ATP <=> 2-Phospho-D-glycerate + ADP (R08572, EC 2.7.1.165). Catalysed by glycerate 2-kinase: SVEN_6292.
Glycerol <=> D-Glyceraldehyde. Glycerol + NADP+ <=> D-Glyceraldehyde + NADPH + H+ (R01041, EC 1.1.1.2). Catalysed by alcohol dehydrogenase (NADP+): SVEN_4608.
